One subsystem of EMBL GEMs Dyella jiangningensis SBZ 3 12, a genome-scale metabolic model of Dyella jiangningensis SBZ 3 12: 55 reactions and 25 genes.
The model file names no subsystems; reactions are grouped by the subsystem or pathway that their identifiers have in BiGG, VMH, KEGG or MetaCyc, so a group may be only a fragment of its pathway.

- Butanoyl-CoA + FAD <=> Crotonoyl-CoA + FADH2 in the cytosol. Acyl-CoA dehydrogenase (butanoyl-CoA) (EC 1.3.99.3), encoded by WP_038615284.1 or WP_038615488.1 or WP_038616541.1.
- (S)-3-Hydroxybutanoyl-CoA <=> Crotonoyl-CoA + H2O in the cytosol. 3-hydroxyacyl-CoA dehydratase (3-hydroxybutanoyl-CoA) (EC 4.2.1.55), encoded by WP_038616472.1 or WP_038618895.1.
- FAD + Hexanoyl-CoA (n-C6:0CoA) <=> FADH2 + Trans-Hex-2-enoyl-CoA in the cytosol. Acyl-CoA dehydrogenase (hexanoyl-CoA) (EC 1.3.99.3), encoded by WP_038615284.1 or WP_038615488.1 or WP_038616541.1.
- (S)-3-Hydroxyhexanoyl-CoA <=> H2O + Trans-Hex-2-enoyl-CoA in the cytosol. 3-hydroxyacyl-CoA dehydratase (3-hydroxyhexanoyl-CoA) (EC 4.2.1.74), encoded by WP_038616472.1 or WP_038618895.1.
- FAD + Octanoyl-CoA (n-C8:0CoA) <=> FADH2 + Trans-Oct-2-enoyl-CoA in the cytosol. Acyl-CoA dehydrogenase (octanoyl-CoA) (EC 1.3.99.3), encoded by WP_038615284.1 or WP_038615488.1 or WP_038616541.1.
- (S)-3-Hydroxyoctanoyl-CoA <=> H2O + Trans-Oct-2-enoyl-CoA in the cytosol. 3-hydroxyacyl-CoA dehydratase (3-hydroxyoctanoyl-CoA) (EC 4.2.1.74), encoded by WP_038616472.1 or WP_038618895.1.
- Dodecanoyl-CoA (n-C12:0CoA) + FAD => Trans-Dodec-2-enoyl-CoA + FADH2 in the cytosol. Acyl-CoA dehydrogenase (dodecanoyl-CoA) (EC 1.3.99.3), encoded by WP_038615284.1 or WP_038615488.1 or WP_038616541.1.
- (S)-3-Hydroxydodecanoyl-CoA <=> Trans-Dodec-2-enoyl-CoA + H2O in the cytosol. 3-hydroxyacyl-CoA dehydratase (3-hydroxydodecanoyl-CoA) (EC 4.2.1.74), encoded by WP_038616472.1 or WP_038618895.1.
- FAD + Tetradecanoyl-CoA (n-C14:0CoA) <=> FADH2 + Trans-Tetradec-2-enoyl-CoA in the cytosol. Acyl-CoA dehydrogenase (tetradecanoyl-CoA) (EC 1.3.99.3), encoded by WP_038615284.1 or WP_038615488.1 or WP_038616541.1.
- Tetradecenoyl-CoA (n-C14:1CoA) <=> Trans-Tetradec-2-enoyl-CoA in the cytosol. 3-cis-2-trans-enoyl-CoA isomerase (EC 5.3.3.8), encoded by WP_038616472.1 or WP_038620586.1.
- (S)-3-Hydroxytetradecanoyl-CoA <=> H2O + Trans-Tetradec-2-enoyl-CoA in the cytosol. 3-hydroxyacyl-CoA dehydratase (3-hydroxytetradecanoyl-CoA) (EC 4.2.1.74), encoded by WP_038616472.1 or WP_038618895.1.
- FAD + Stearoyl-CoA (n-C18:0CoA) <=> FADH2 + Trans-Octadec-2-enoyl-CoA in the cytosol. Acyl-CoA dehydrogenase (octadecanoyl-CoA), encoded by WP_038615284.1 or WP_038615488.1 or WP_038616541.1.
- Octadecenoyl-CoA (n-C18:1CoA) <=> Trans-Octadec-2-enoyl-CoA in the cytosol. 3-cis-2-trans-enoyl-CoA isomerase (EC 5.3.3.8), encoded by WP_038616472.1 or WP_038620586.1.
- (S)-3-Hydroxyoctadecanoyl-CoA <=> H2O + Trans-Octadec-2-enoyl-CoA in the cytosol. 3-hydroxyacyl-CoA dehydratase (3-hydroxyoctadecanoyl-CoA) (EC 4.2.1.134), encoded by WP_038616472.1 or WP_038618895.1.
- Hexadecenoyl-CoA (n-C16:1CoA) <=> Trans-Hexadec-2-enoyl-CoA in the cytosol. 3-cis-2-trans-enoyl-CoA isomerase (EC 5.3.3.8), encoded by WP_038616472.1 or WP_038620586.1.
- FAD + Palmitoyl-CoA (n-C16:0CoA) <=> FADH2 + Trans-Hexadec-2-enoyl-CoA in the cytosol. Acyl-CoA dehydrogenase (hexadecanoyl-CoA) (EC 1.3.99.3), encoded by WP_038615284.1 or WP_038615488.1 or WP_038616541.1.
- (S)-3-Hydroxyhexadecanoyl-CoA <=> H2O + Trans-Hexadec-2-enoyl-CoA in the cytosol. 3-hydroxyacyl-CoA dehydratase (3-hydroxyhexadecanoyl-CoA) (EC 4.2.1.74), encoded by WP_038616472.1 or WP_038618895.1.
- Glycerol 3-phosphate + 0.14 Cis-hexadec-9-enoyl-[acyl-carrier protein] (n-C16:1) + 0.04 Myristoyl-ACP (n-C14:0ACP) + Cis-octadec-11-enoyl-[acyl-carrier protein] (n-C18:1) + 0.72 Palmitoyl-ACP (n-C16:0ACP) + 0.1 Cis-tetradec-7-enoyl-[acyl-carrier protein] (n-C14:1) => 2 Acyl carrier protein + 0.02 Phosphatidate (E.coli) in the cytosol. Phosphatidic acid synthase (Ecoli), no gene assigned.
- Acyl carrier protein + Acetyl-CoA <=> Acetyl-ACP + CoA in the cytosol. Acetyl-CoA ACP transacylase (EC 2.3.1.86), encoded by WP_038615081.1 or WP_038616151.1 or WP_038616849.1 or WP_038624917.1 or (WP_038616849.1 and WP_038616856.1).
- Acetyl-ACP + H+ + Malonyl-[acyl-carrier protein] => Acyl carrier protein + Acetoacetyl-ACP + CO2 in the cytosol. Beta-ketoacyl-ACP synthase (EC 2.3.1.86), encoded by WP_038615081.1 or WP_038616151.1 or WP_038616849.1 or WP_038616859.1 or WP_038624917.1.
- Acyl carrier protein + Malonyl-CoA <=> CoA + Malonyl-[acyl-carrier protein] in the cytosol. Malonyl-CoA-ACP transacylase (EC 2.3.1.86), encoded by WP_038623704.1 or (WP_038616856.1 and WP_038623704.1).
- Acetyl-CoA + H+ + Malonyl-[acyl-carrier protein] => Acetoacetyl-ACP + CO2 + CoA in the cytosol. Beta-ketoacyl-ACP synthase (2) (EC 2.3.1.180), encoded by WP_038616151.1 or WP_038616849.1 or WP_038624917.1.
- Dodecanoyl-ACP (n-C12:0ACP) + 2 H+ + Malonyl-[acyl-carrier protein] + NADPH => (R)-3-Hydroxytetradecanoyl-[acyl-carrier protein] + Acyl carrier protein + CO2 + NADP+ in the cytosol. 3-hydroxy-myristoyl-ACP synthesis, encoded by (WP_038615081.1 and WP_038616853.1) or (WP_038616853.1 and WP_038616859.1).
- H+ + Malonyl-[acyl-carrier protein] => Acetyl-ACP + CO2 in the cytosol. Malonyl-ACP decarboxylase (EC 4.1.1.87), encoded by WP_038615081.1 or WP_038616151.1 or WP_038616849.1 or WP_038624917.1.
- CTP + H+ + 0.02 Phosphatidate (E.coli) <=> Diphosphate + 0.02 CDPdiacylglycerol (E coli) in the cytosol. CDP-Diacylglycerol synthetase (Ecoli), encoded by WP_038620304.1.
- L-Serine + 0.02 CDPdiacylglycerol (E coli) <=> CMP + H+ + 0.02 Phosphatidylserine (Ecoli) in the cytosol. Phosphatidylserine syntase (Ecoli), encoded by WP_081804497.1.
- H+ + 0.02 Phosphatidylserine (Ecoli) => CO2 + 0.02 Phosphatidylethanolamine (ecoli) in the cytosol. Phosphatidylserine decarboxylase (Ecoli) (EC 4.1.1.65), no gene assigned.
- 2 Acetyl-CoA <=> Acetoacetyl-CoA + CoA in the cytosol. Acetyl-CoA C-acetyltransferase (EC 2.3.1.9), encoded by WP_038617564.1 or WP_038622850.1.
- Acetoacetyl-CoA + H+ + NADH <=> (S)-3-Hydroxybutanoyl-CoA + NAD+ in the cytosol. 3-hydroxyacyl-CoA dehydrogenase (acetoacetyl-CoA) (EC 1.1.1.35), encoded by WP_038618895.1.
- (S)-3-Hydroxybutanoyl-CoA + NAD+ => Acetoacetyl-CoA + H+ + NADH in the cytosol. 3-hydroxyacyl-CoA dehydrogenase (acetoacetyl-CoA) (EC 1.1.1.35), encoded by WP_038618895.1 or WP_038620225.1 or WP_038620586.1.
- Acetoacetyl-CoA + CoA => 2 Acetyl-CoA in the cytosol. 3-ketoacyl-CoA thiolase (EC 2.3.1.9), encoded by WP_038620174.1 or WP_038622850.1.
- Acetyl-CoA + Butanoyl-CoA <=> 3-Oxohexanoyl-CoA + CoA in the cytosol. Acetyl-CoA C-acyltransferase (butanoyl-CoA) (r) (EC 2.3.1.9), encoded by WP_038617564.1 or WP_038622850.1.
- 3-Oxohexanoyl-CoA + H+ + NADH <=> (S)-3-Hydroxyhexanoyl-CoA + NAD+ in the cytosol. 3-hydroxyacyl-CoA dehydrogenase (3-oxohexanoyl-CoA) (EC 1.1.1.35), encoded by WP_038617567.1 or WP_038618895.1.
- (S)-3-Hydroxyhexanoyl-CoA + NAD+ => 3-Oxohexanoyl-CoA + H+ + NADH in the cytosol. 3-hydroxyacyl-CoA dehydrogenase (3-oxohexanoyl-CoA) (EC 1.1.1.35), encoded by WP_038618895.1 or WP_038620225.1 or WP_038620586.1.
- Acetyl-CoA + Hexanoyl-CoA (n-C6:0CoA) <=> 3-Oxooctanoyl-CoA + CoA in the cytosol. Acetyl-CoA C-acyltransferase (hexanoyl-CoA) (r) (EC 2.3.1.9), encoded by WP_038617564.1 or WP_038622850.1.
- 3-Oxooctanoyl-CoA + H+ + NADH <=> (S)-3-Hydroxyoctanoyl-CoA + NAD+ in the cytosol. 3-hydroxyacyl-CoA dehydrogenase (3-oxooctanoyl-CoA) (EC 1.1.1.35), encoded by WP_038617567.1 or WP_038618895.1.
- (S)-3-Hydroxyoctanoyl-CoA + NAD+ => 3-Oxooctanoyl-CoA + H+ + NADH in the cytosol. 3-hydroxyacyl-CoA dehydrogenase (3-oxooctanoyl-CoA) (EC 1.1.1.35), encoded by WP_038618895.1 or WP_038620225.1 or WP_038620586.1.
- Acetyl-CoA + Octanoyl-CoA (n-C8:0CoA) <=> 3-Oxodecanoyl-CoA + CoA in the cytosol. Acetyl-CoA C-acyltransferase (octanoyl-CoA) (r) (EC 2.3.1.9), encoded by WP_038617564.1 or WP_038622850.1.
- 3-Oxodecanoyl-CoA + H+ + NADH <=> (S)-3-Hydroxydecanoyl-CoA + NAD+ in the cytosol. 3-hydroxyacyl-CoA dehydrogenase (3-oxodecanoyl-CoA) (EC 1.1.1.35), encoded by WP_038617567.1 or WP_038618895.1.
- (S)-3-Hydroxydecanoyl-CoA <=> Trans-Dec-2-enoyl-CoA + H2O in the cytosol. 3-hydroxyacyl-CoA dehydratase (3-hydroxydecanoyl-CoA) (EC 4.2.1.74), encoded by WP_038616472.1 or WP_038618895.1.
- Decanoyl-CoA (n-C10:0CoA) + FAD <=> Trans-Dec-2-enoyl-CoA + FADH2 in the cytosol. Acyl-CoA dehydrogenase (decanoyl-CoA) (EC 1.3.99.3), encoded by WP_038615284.1 or WP_038615488.1 or WP_038616541.1.
- (S)-3-Hydroxydecanoyl-CoA + NAD+ => 3-Oxodecanoyl-CoA + H+ + NADH in the cytosol. 3-hydroxyacyl-CoA dehydrogenase (3-oxodecanoyl-CoA) (EC 1.1.1.35), encoded by WP_038618895.1 or WP_038620225.1 or WP_038620586.1.
- Acetyl-CoA + Dodecanoyl-CoA (n-C12:0CoA) <=> 3-Oxotetradecanoyl-CoA + CoA in the cytosol. Acetyl-CoA C-acyltransferase (dodecanoyl-CoA) (r) (EC 2.3.1.9), encoded by WP_038617564.1 or WP_038622850.1.
- 3-Oxotetradecanoyl-CoA + H+ + NADH <=> (S)-3-Hydroxytetradecanoyl-CoA + NAD+ in the cytosol. 3-hydroxyacyl-CoA dehydrogenase (3-oxotetradecanoyl-CoA) (EC 1.1.1.35), encoded by WP_038617567.1 or WP_038618895.1.
- (S)-3-Hydroxytetradecanoyl-CoA + NAD+ => 3-Oxotetradecanoyl-CoA + H+ + NADH in the cytosol. 3-hydroxyacyl-CoA dehydrogenase (3-oxotetradecanoyl-CoA) (EC 1.1.1.35), encoded by WP_038618895.1 or WP_038620225.1 or WP_038620586.1.
- Acetyl-CoA + Tetradecanoyl-CoA (n-C14:0CoA) <=> 3-Oxohexadecanoyl-CoA + CoA in the cytosol. Acetyl-CoA C-acyltransferase (tetradecanoyl-CoA) (r) (EC 2.3.1.9), encoded by WP_038617564.1 or WP_038622850.1.
- 3-Oxohexadecanoyl-CoA + H+ + NADH <=> (S)-3-Hydroxyhexadecanoyl-CoA + NAD+ in the cytosol. 3-hydroxyacyl-CoA dehydrogenase (3-oxohexadecanoyl-CoA) (EC 1.1.1.35), encoded by WP_038617567.1 or WP_038618895.1.
- (S)-3-Hydroxyhexadecanoyl-CoA + NAD+ => 3-Oxohexadecanoyl-CoA + H+ + NADH in the cytosol. 3-hydroxyacyl-CoA dehydrogenase (3-oxohexadecanoyl-CoA) (EC 1.1.1.35), encoded by WP_038618895.1 or WP_038620225.1 or WP_038620586.1.
- 3-Oxooctadecanoyl-CoA + CoA <=> Acetyl-CoA + Palmitoyl-CoA (n-C16:0CoA) in the cytosol. Acetyl-CoA acyltransferase (hexadecanoyl-CoA), (r), encoded by WP_038622850.1.
- Acetyl-CoA + ATP + Bicarbonate => ADP + H+ + Malonyl-CoA + Phosphate in the cytosol. Acetyl-CoA carboxylase (EC 6.4.1.2), encoded by WP_038619355.1 and WP_038620335.1 and WP_038623191.1 and WP_038625154.1.
- 3-Oxododecanoyl-CoA + CoA => Acetyl-CoA + Decanoyl-CoA (n-C10:0CoA) in the cytosol. Acetyl-CoA C-acyltransferase (decanoyl-CoA) (r) (EC 2.3.1.9), encoded by WP_038617564.1 or WP_038622850.1.
- 3-Oxododecanoyl-CoA + H+ + NADH <=> (S)-3-Hydroxydodecanoyl-CoA + NAD+ in the cytosol. 3-hydroxyacyl-CoA dehydrogenase (3-oxododecanoyl-CoA) (EC 1.1.1.35), encoded by WP_038617567.1 or WP_038618895.1.
- (S)-3-Hydroxydodecanoyl-CoA + NAD+ => 3-Oxododecanoyl-CoA + H+ + NADH in the cytosol. 3-hydroxyacyl-CoA dehydrogenase (3-oxododecanoyl-CoA) (EC 1.1.1.35), encoded by WP_038618895.1 or WP_038620225.1 or WP_038620586.1.
- 3-Oxooctadecanoyl-CoA + H+ + NADH <=> (S)-3-Hydroxyoctadecanoyl-CoA + NAD+ in the cytosol. 3-hydroxyacyl-CoA dehydrogenase (3-oxooctadecanoyl-CoA), peroxisomal (EC 1.1.1.35), encoded by WP_038618895.1.
- (S)-3-Hydroxyoctadecanoyl-CoA + NAD+ => 3-Oxooctadecanoyl-CoA + H+ + NADH in the cytosol. 3-hydroxyacyl-CoA dehydrogenase (3-oxooctadecanoyl-CoA) (EC 1.1.1.35), encoded by WP_038618895.1 or WP_038620586.1.

Subsystem: Membrane Lipid Metabolism